hydroxylated mugineic acid phytosiderophore biosynthesis

Organism: Kalanchoe laxiflora
Source: KlaxifloraCyc enzyme list, placed on PMN pathways by enzyme name (computationally predicted pathway/genome database)

Identifier: PWY-5925
Synonyms: MA biosynthesis
Pathway class: Siderophore and Metallophore Biosynthesis
Linked pathways: 2'-deoxymugineate -> 2'-deoxymugineic acid phytosiderophore biosynthesis
Expected taxonomic range: Poales
Expected taxonomic range: Poales
References: PMID 11117263, 8061321, 11346963, 9952442

Summary (from the reference record of this pathway):
Graminaceous plants use the chelating method for iron absorption also referred to as Fe(III)-phytosiderophore transport or strategy II Fe-uptake. Fe-chelating compounds are secreted into the rhizopshere, these compounds have six coordination sites (3 -COOH, 2 -NH and 1 -OH) that bind to Fe. These compounds are called mugineate family siderophores and seven compounds have been identified. Extensive biochemical and physiological studies have resulted in the entire pathway being worked out along with the corresponding genes being cloned [PMID 8061321]. Variations in the amounts of phytosiderophore secreted leading to increased tolerance in some species allows the possibility of engineering the critical enzymes into non-resistant species[PMID 11346963]. Hordeum vulgare secretes very high amounts of mugineate's including the hydroxylated ones 3-epihydroxy-2'-deoxymugineate and 3-epihydroxymugineate and is also the most resistant to Fe-deficieny [PMID 9952442].

Reactions in order:
1. 2'-deoxymugineate + 2-oxoglutarate + dioxygen => H+ + mugineate + succinate + CO2 (EC 1.14.11.24; 1.14.11.24-RXN)
   enzyme: mugineic acid synthase, encoded by Kalax.0200s0009, Kalax.0200s0010
2. mugineate + 2-oxoglutarate + dioxygen => 3-epihydroxymugineate + succinate + CO2 (EC 1.14.11.25; RXN-7982)
   no enzyme is linked to this step in the database
3. 2'-deoxymugineate + 2-oxoglutarate + dioxygen => 3-epihydroxy-2'-deoxymugineate + succinate + CO2 + H+ (EC 1.14.11.25; RXN-7983)
   no enzyme is linked to this step in the database

Genes (2): Kalax.0200s0009, Kalax.0200s0010
